Glutathione metabolism in Marinomonas arctica

Class: Sulfur metabolism. Proteins placed by automatic annotation (unreviewed entries).

Member: gamma-glutamyltransferase (EC 2.3.2.2); glutathione gamma-glutamate hydrolase (EC 3.4.19.13). Genes: ggt (IBG28_03390, A0A7H1J892)
  an N-terminal (5-L-glutamyl)-[peptide] + an alpha-amino acid = 5-L-glutamyl amino acid + an N-terminal L-alpha-aminoacyl-[peptide] [RHEA:23904]
  an S-substituted glutathione + H2O = an S-substituted L-cysteinylglycine + L-glutamate [RHEA:59468]
  glutathione + H2O = L-cysteinylglycine + L-glutamate [RHEA:28807]
